Malonyl-CoA biosynthesis in Sphingomonas yantingensis

Class: Lipid metabolism. Proteins placed by automatic annotation (unreviewed entries).

Sub-pathway: malonyl-CoA from acetyl-CoA
Step 1 of 1: biotin carboxylase (EC 6.3.4.14). Genes: FHR19_000474 (A0A7W9AME6)
  N(6)-biotinyl-L-lysyl-[protein] + hydrogencarbonate + ATP = N(6)-carboxybiotinyl-L-lysyl-[protein] + ADP + phosphate + H(+) [RHEA:13501]
Step 1 of 1: acetyl-CoA carboxytransferase (EC 2.1.3.15). Genes: accD (FHR19_002631, A0A7W9ARH5), accA (FHR19_003346, A0A7W9ASW8)
  N(6)-carboxybiotinyl-L-lysyl-[protein] + acetyl-CoA = N(6)-biotinyl-L-lysyl-[protein] + malonyl-CoA [RHEA:54728]
